Bacterial cellulose biosynthesis in Pigmentiphaga aceris

Class: Glycan metabolism. Proteins placed by automatic annotation (unreviewed entries).

Member: cellulose synthase (UDP-forming) (EC 2.4.1.12). Genes: bcsA (FXN63_17315, A0A5C0AYZ3), bcsA (FXN63_15135, A0A5C0B003)
  [(1->4)-beta-D-glucosyl](n) + UDP-alpha-D-glucose = [(1->4)-beta-D-glucosyl](n+1) + UDP + H(+) [RHEA:19929]
Other members. Genes: FXN63_15150 (A0A5C0AXY1), FXN63_17330 (A0A5C0B0C4), FXN63_15140 (A0A5C0B388), FXN63_17320 (A0A5C0B757)
